One subsystem of EMBL GEMs Francisella tularensis subsp tularensis SCHU S4, a genome-scale metabolic model of Francisella tularensis subsp tularensis SCHU S4: 41 reactions and 20 genes.
The model file names no subsystems; reactions are grouped by the subsystem or pathway that their identifiers have in BiGG, VMH, KEGG or MetaCyc, so a group may be only a fragment of its pathway.

1. 2 Phosphoglycolate transport inout via proton symport
   H+ [extracellular space] + 2-Phosphoglycolate [extracellular space] <-> 2-Phosphoglycolate [cytosol] + H+ [cytosol]

2. 5 Methylthio D ribose transport inout via proton symport
   5-Methylthio-D-ribose [extracellular space] + H+ [extracellular space] <-> 5-Methylthio-D-ribose [cytosol] + H+ [cytosol]

3. Adenosine transport in via proton symport
   Adenosine [extracellular space] + H+ [extracellular space] -> Adenosine [cytosol] + H+ [cytosol]
   Genes: YP_169186.1

4. L-arabinose transport via proton symport
   L-Arabinose [extracellular space] + H+ [extracellular space] <-> L-Arabinose [cytosol] + H+ [cytosol]
   Genes: YP_170410.1

5. COAt
   Coenzyme A [extracellular space] <-> Coenzyme A [cytosol]

6. Cytidine transport in via proton symport
   Cytidine [extracellular space] + H+ [extracellular space] -> Cytidine [cytosol] + H+ [cytosol]
   Genes: YP_169186.1

7. D-alanine transport via proton symport
   D-Alanine [extracellular space] + H+ [extracellular space] <-> D-Alanine [cytosol] + H+ [cytosol]

8. Dodecanoate transport via proton symport
   Dodecanoate (n-C12:0) [periplasm] + H+ [periplasm] -> Dodecanoate (n-C12:0) [cytosol] + H+ [cytosol]

9. Iron (II) transport via ABC system
   ATP [cytosol] + H2O [cytosol] + Fe2+ [extracellular space] -> ADP [cytosol] + Fe2+ [cytosol] + H+ [cytosol] + Phosphate [cytosol]
   Genes: YP_169301.1

10. Fumarate reversible transport via symport
   Fumarate [extracellular space] + H+ [extracellular space] <-> Fumarate [cytosol] + H+ [cytosol]
   Genes: YP_170289.1

11. D galactose transport in via proton symport
   D-Galactose [extracellular space] + H+ [extracellular space] -> D-Galactose [cytosol] + H+ [cytosol]
   Genes: YP_170410.1

12. D-galacturonate transport via proton symport, reversible
   D-Galacturonate [extracellular space] + H+ [extracellular space] <-> D-Galacturonate [cytosol] + H+ [cytosol]
   Genes: YP_169688.1

13. D-glucuronate transport via proton symport, reversible
   D-Glucuronate [extracellular space] + H+ [extracellular space] <-> D-Glucuronate [cytosol] + H+ [cytosol]
   Genes: YP_169688.1

14. Na+/glutamate symport
   L-Glutamate [extracellular space] + Sodium [extracellular space] -> L-Glutamate [cytosol] + Sodium [cytosol]
   Genes: YP_169621.1

15. Glycerol 3 phosphate transport in via proton symport
   Glycerol 3-phosphate [extracellular space] + H+ [extracellular space] -> Glycerol 3-phosphate [cytosol] + H+ [cytosol]
   Genes: YP_169738.1

16. Glycerol-3-phosphate : phosphate antiporter
   Phosphate [cytosol] + Glycerol 3-phosphate [extracellular space] -> Glycerol 3-phosphate [cytosol] + Phosphate [extracellular space]
   Genes: YP_169738.1

17. Glycerol transport via uniport (facilitated diffusion)
   Glycerol [extracellular space] -> Glycerol [cytosol]
   Genes: YP_169200.1

18. Hexadecanoate transport via proton symport
   H+ [periplasm] + Hexadecanoate (n-C16:0) [periplasm] -> H+ [cytosol] + Hexadecanoate (n-C16:0) [cytosol]
   Genes: YP_169656.1

19. L histidine reversible transport via proton symport
   H+ [extracellular space] + L-Histidine [extracellular space] <-> H+ [cytosol] + L-Histidine [cytosol]
   Genes: YP_169880.1

20. Ydroxyphenylacetate transport in via proton symporter
   H+ [extracellular space] + 4-Hydroxyphenylacetate [extracellular space] <-> H+ [cytosol] + 4-Hydroxyphenylacetate [cytosol]

21. L lysine transport out via proton antiport reversible
   L-Lysine [cytosol] + H+ [extracellular space] -> H+ [cytosol] + L-Lysine [extracellular space]
   Genes: YP_170372.1 or YP_170674.1

22. L malate reversible transport via proton symport
   H+ [extracellular space] + L-Malate [extracellular space] <-> H+ [cytosol] + L-Malate [cytosol]
   Genes: YP_170289.1

23. Malate transport via diffusion (periplasm to cytosol)
   H+ [periplasm] + L-Malate [periplasm] <-> H+ [cytosol] + L-Malate [cytosol]

24. Maltose transport via ABC system, EC 3.6.3.19
   ATP [cytosol] + H2O [cytosol] + Maltose [extracellular space] -> ADP [cytosol] + H+ [cytosol] + Maltose [cytosol] + Phosphate [cytosol]

25. MAN6P transport inout via proton symport
   H+ [extracellular space] + D-Mannose 6-phosphate [extracellular space] <-> H+ [cytosol] + D-Mannose 6-phosphate [cytosol]

26. Sodium proton antiporter (H:NA is 2)
   Sodium [cytosol] + 2 H+ [extracellular space] -> 2 H+ [cytosol] + Sodium [extracellular space]
   Genes: YP_170651.1

27. Nickel transport via ABC system, EC 3.6.3.24
   ATP [cytosol] + H2O [cytosol] + Nickel [extracellular space] -> ADP [cytosol] + H+ [cytosol] + Nickel [cytosol] + Phosphate [cytosol]

28. O-antigen unit (O5) translocase
   H+ [periplasm] + Undecaprenyl diphosphate galactose-rhamnose-mannose-abequose-acetyl [cytosol] -> H+ [cytosol] + Undecaprenyl diphosphate galactose-rhamnose-mannose-abequose-acetyl [periplasm]

29. O-antigen unit (O5) translocase
   Undecaprenyl diphosphate galactose-rhamnose-mannose-abequose-acetyl [periplasm] -> Undecaprenyl diphosphate galactose-rhamnose-mannose-abequose-acetyl [extracellular space]

30. Octadecanoate transport via proton symport
   H+ [periplasm] + Octadecanoate (n-C18:0) [periplasm] -> H+ [cytosol] + Octadecanoate (n-C18:0) [cytosol]

31. Octadecenoate transport via proton symport
   H+ [periplasm] + Octadecenoate (n-C18:1) [periplasm] -> H+ [cytosol] + Octadecenoate (n-C18:1) [cytosol]

32. Ornithine transport in via proton symport
   H+ [extracellular space] + L Ornithine [extracellular space] -> H+ [cytosol] + L Ornithine [cytosol]

33. Putrescine transport via ABC system, EC 3.6.3.31
   ATP [cytosol] + H2O [cytosol] + Putrescine [extracellular space] -> ADP [cytosol] + H+ [cytosol] + Phosphate [cytosol] + Putrescine [cytosol]
   Genes: YP_169519.1 and YP_169588.1 and YP_169589.1 and YP_169590.1

34. Agmatine/putrescine antiporter (periplasm)
   Putrescine [cytosol] + Agmatine [periplasm] <-> Agmatine [cytosol] + Putrescine [periplasm]

35. L serine reversible transport via proton symport
   H+ [extracellular space] + L-Serine [extracellular space] <-> H+ [cytosol] + L-Serine [cytosol]
   Genes: YP_170575.1

36. Sulfate transport in via proton symport
   H+ [extracellular space] + Sulfate [extracellular space] -> H+ [cytosol] + Sulfate [cytosol]
   Genes: YP_170291.1

37. Sulfur diffusion
   Sulfur [extracellular space] <-> Sulfur [cytosol]
   Genes: none (spontaneous)

38. Sucrose transport via PEP:Pyr PTS
   Phosphoenolpyruvate [cytosol] + Sucrose [extracellular space] -> Pyruvate [cytosol] + Sucrose 6-phosphate [cytosol]

39. Thymidine transport in via proton symport
   H+ [extracellular space] + Thymidine [extracellular space] -> H+ [cytosol] + Thymidine [cytosol]
   Genes: YP_169186.1

40. L tyrosine reversible transport via proton symport
   H+ [extracellular space] + L-Tyrosine [extracellular space] <-> H+ [cytosol] + L-Tyrosine [cytosol]
   Genes: YP_170593.1

41. L-valine transport via ABC system
   ATP [cytosol] + H2O [cytosol] + L-Valine [extracellular space] -> ADP [cytosol] + H+ [cytosol] + Phosphate [cytosol] + L-Valine [cytosol]

Subsystem: Transport